Lysine metabolism in Veillonella atypica ACS 134 V Col7a
Subsystem of AGORA2 Veillonella atypica ACS 134 V Col7a, a genome-scale metabolic model of Veillonella atypica ACS 134 V Col7a, version 2.01. It holds 13 reactions and 15 genes.

1. Lysine biosynthesis AAA pathway 2/AcetylCoA to Lysine
   N2-Acetyl-L-aminoadipyl-delta-phosphate + Nicotinamide adenine dinucleotide phosphate - reduced -> N2-Acetyl-L-aminoadipate semialdehyde + Nicotinamide adenine dinucleotide phosphate + hydrogenphosphate  (cytosol)
   Genes: HMPREF9684_RS02405 or WP_005379771.1

2. N2-(D-1-carboxylethyl)-L-lysine:NADP+ oxidoreductase (L-lysine-forming)
   Water + Lysopine + Nicotinamide adenine dinucleotide phosphate <-> proton + L-lysine + Nicotinamide adenine dinucleotide phosphate - reduced + Pyruvate  (cytosol)
   Genes: WP_005380360.1 or HMPREF9684_RS04420

3. lysine decarboxylase, EC 4.1.1.18
   proton + L-lysine -> 1,5-Diaminopentane + Carbon dioxide  (cytosol)
   Genes: HMPREF9684_RS05830

4. 4-hydroxy-tetrahydrodipicolinate synthase
   L-Aspartate 4-semialdehyde + Pyruvate <-> 4-hydroxy-tetrahydrodipicolinate + Water + proton  (cytosol)
   Genes: 866778.4.475.peg

5. 4-hydroxy-tetrahydrodipicolinate reductase
   4-hydroxy-tetrahydrodipicolinate + proton + Nicotinamide adenine dinucleotide - reduced <-> Water + Nicotinamide adenine dinucleotide + 2,3,4,5-Tetrahydrodipicolinate  (cytosol)
   Genes: 866778.4.473.peg

6. L,L-diaminopimelate aminotransferase, EC 2.6.1.83
   LL-2,6-Diaminoheptanedioate + 2-Oxoglutarate <-> L-glutamate + Water + proton + 2,3,4,5-Tetrahydrodipicolinate  (cytosol)
   Genes: HMPREF9684_RS01935

7. 2,5-Diaminohexanoate:NADP+ oxidoreductase (deaminating)
   2,5-Diaminohexanoate + Water + Nicotinamide adenine dinucleotide phosphate <-> 2-Amino-5-oxohexanoate + proton + Nicotinamide adenine dinucleotide phosphate - reduced + Ammonium  (cytosol)
   Genes: O3598_RS04585

8. 2,5-Diaminohexanoate:NAD+ oxidoreductase (deaminating)
   2,5-Diaminohexanoate + Water + Nicotinamide adenine dinucleotide <-> 2-Amino-5-oxohexanoate + proton + Nicotinamide adenine dinucleotide - reduced + Ammonium  (cytosol)
   Genes: O3598_RS04585

9. N-acetyl-L,L-diaminopimelate deacetylase, EC 3.5.1.47
   Water + N6-Acetyl-LL-2,6-diaminoheptanedioate <-> LL-2,6-Diaminoheptanedioate + Acetate  (cytosol)
   Genes: 866778.4.1434_17.peg

10. diaminopimelate epimerase, EC 5.1.1.7
   LL-2,6-Diaminoheptanedioate <-> meso-2,6-Diaminoheptanedioate  (cytosol)
   Genes: 866778.4.378.peg

11. diaminopimelate decarboxylase, EC 4.1.1.20
   meso-2,6-Diaminoheptanedioate + proton -> Carbon dioxide + L-lysine  (cytosol)
   Genes: 866778.4.1574_22.peg or 866778.4.841_21.peg

12. D-Lysine:2-oxocarboxylate aminotransferase
   2-Oxocarboxylate + D-lysine <-> 6-amino-2-oxohexanoic acid + D-Amino acid + proton  (cytosol)
   Genes: WP_005380174.1

13. L-2-Amino-6-oxopimelate conversion to 2,3,4,5-Tetrahydrodipicolinate (spontaneous)
   L-2-Amino-6-oxopimelate -> Water + proton + 2,3,4,5-Tetrahydrodipicolinate  (cytosol)
   Genes: 866778.4.380_12.peg